Fatty acid biosynthesis in Ornithinicoccus hortensis

Class: Lipid metabolism. Proteins placed by automatic annotation (unreviewed entries).

Member: beta-ketoacyl-[acyl-carrier-protein] synthase III (EC 2.3.1.180). Genes: fabH (FB467_2062, A0A542YS70)
  malonyl-[ACP] + acetyl-CoA + H(+) = 3-oxobutanoyl-[ACP] + CO2 + CoA [RHEA:12080]
Member: beta-ketoacyl-[acyl-carrier-protein] synthase I (EC 2.3.1.41); beta-ketoacyl-[acyl-carrier-protein] synthase II (EC 2.3.1.179). Genes: FB467_2060 (A0A542YS91)
  a fatty acyl-[ACP] + malonyl-[ACP] + H(+) = a 3-oxoacyl-[ACP] + holo-[ACP] + CO2 [RHEA:22836]
  (9Z)-hexadecenoyl-[ACP] + malonyl-[ACP] + H(+) = 3-oxo-(11Z)-octadecenoyl-[ACP] + holo-[ACP] + CO2 [RHEA:55040]
Other members. Genes: acpP (FB467_2061, A0A542YS89)
